# Cytoskeleton organisation > actin and tubulin folding > CCT chaperonin folding complex > subunit epsilon (CCT5)

Organism: Sequoiadendron giganteum
Source: MapMan bin assignment (PLAZA 5.0)

Genes assigned to this bin (1):
- SEGI_03361

Identifier: 20.3.1.5
Parent bin: Cytoskeleton organisation > actin and tubulin folding > CCT chaperonin folding complex
